Protoheme biosynthesis in Pantoea deleyi

Class: Porphyrin-containing compound metabolism. Proteins placed by automatic annotation (unreviewed entries).

Sub-pathway: protoheme from protoporphyrin-IX
Step 1 of 1: protoporphyrin ferrochelatase (EC 4.98.1.1); coproporphyrin ferrochelatase (EC 4.99.1.9). Genes: hemH (FJW01_11955, A0A506Q3F2)
  heme b + 2 H(+) = protoporphyrin IX + Fe(2+) [RHEA:22584]
  Fe-coproporphyrin III + 2 H(+) = coproporphyrin III + Fe(2+) [RHEA:49572]

Not placed at a step:
Other members. Genes: hemY (FJW01_20590, A0A506PTE9)
